Antigen processing-Cross presentation

Organism: Bos taurus
Source: Reactome R-BTA-1236975; GO: antigen processing and presentation of exogenous peptide antigen via MHC class I (GO:0042590)

Inferred computationally, by protein orthology, from the curated human pathway; names of forms and residue numbers follow that pathway's proteins.

Part of: Class I MHC mediated antigen processing & presentation
Child pathways:
- Endosomal/Vacuolar pathway
- Cross-presentation of soluble exogenous antigens (endosomes)
- Cross-presentation of particulate exogenous antigens (phagosomes)
- ER-Phagosome pathway

References, PMID: 20171863, 19218463, 15761154, 17157489, 16181335, 16181333

Participating genes (sub-pathways included) (61): A0A3Q1LRW6, A0A3Q1LSE7, A0A3Q1MD45, A0A3Q1MG36, A0A3Q1MIV3, A0A3Q1MKI4, A0A3Q1MUW6, ADRM1, B2M, BoLA, CD207, CD36, CYBA, CYBB, E1BI37, F1N4Y5, FCGR1A, ITGAV, ITGB5, MRC1, MRC2, NCF1, NCF2, PDIA3, PSMA1, PSMA2, PSMA3, PSMA4, PSMA5, PSMA6, PSMA7, PSMB1, PSMB10, PSMB2, PSMB3, PSMB4, PSMB5, PSMB6, PSMB7, PSMB8, PSMB9, PSMC1, PSMC2, PSMC3, PSMC4, PSMC5, PSMC6, PSMD1, PSMD11, PSMD12, PSMD13, PSMD14, PSMD2, PSMD3, PSMD6, PSMD7, PSMD8, PSME1, PSME2, SNAP23, VAMP8